Urate degradation in Magnusiomyces paraingens

Class: Purine metabolism. Proteins placed by automatic annotation (unreviewed entries).

Sub-pathway: (S)-allantoin from urate
Step 1 of 3: factor independent urate hydroxylase (EC 1.7.3.3). Genes: SAPINGB_P005310 (A0A5E8BZE6)
  urate + O2 + H2O = 5-hydroxyisourate + H2O2 [RHEA:21368]
